AGORA2 Bifidobacterium bifidum ERR1022335, a genome-scale metabolic model of Bifidobacterium bifidum ERR1022335: subsystems with one or two reactions

Aminobenzoate degradation
- 4-nitrophenyl phosphate(2-) + H2O → H+ + phosphate + 4-Hydroxynitrobenzene, p-Nitrophenol in the cytosol. 4-Nitrophenyl phosphate phosphohydrolase (EC 3.1.3.1, 3.1.3.2, 3.1.3.41), encoded by ERR1022335.contigs.RAST.CDS.1319.
- Benzamide + H2O → benzoate + Ammonium in the cytosol. Acylamide aminohydrolase (EC 3.5.1.4), encoded by ERR1022335.contigs.RAST.CDS.613.

Butanoate metabolism
- (S)-2-Acetolactate + H+ → (R)-Acetoin + CO2 in the cytosol. acetolactate decarboxylase (EC 4.1.1.5), encoded by ERR1022335.contigs.RAST.CDS.880.
- (R)-Acetoin + CoA + NAD+ ⇌ Acetaldehyde + Acetyl-CoA + H+ + NADH in the cytosol. acetoin dehydrogenase complex (EC 2.3.1.190), encoded by unknown genes and ERR1022335.contigs.RAST.CDS.335 and ERR1022335.contigs.RAST.CDS.336.

Fatty acid oxidation
- acyl carrier protein + Acetyl-CoA ⇌ Acetyl-ACP + CoA in the cytosol. Acetyl Coenzyme A Acp Transacylase (EC 2.3.1.38), no gene assigned.
- acyl carrier protein + Malonyl-CoA ⇌ CoA + Malonyl-[acyl-carrier protein] in the cytosol. Malonyl Coenzyme A-Acp Transacylase (EC 2.3.1.85), no gene assigned.

Biotin metabolism
- Holocarboxylase (biotin covalent bound to Lys residue of apoC) + ATP + Bicarbonate → ADP + Carboxybiotin-carboxyl-carrier protein + H+ + phosphate in the cytosol. biotin-carboxyl-carrier-protein:carbon-dioxide ligase (ADP-forming), encoded by unknown gene and ERR1022335.contigs.RAST.CDS.9 and ERR1022335.contigs.RAST.CDS.9 and unknown gene.

Benzoate degradation
- 2-Carboxy-2,5-dihydro-5-oxofuran-2-acetate + H+ → 5-Oxo-4,5-dihydrofuran-2-acetate + CO2 in the cytosol. 4-carboxymuconolactone decarboxylase (EC 4.1.1.44), encoded by ERR1022335.contigs.RAST.CDS.565 or ERR1022335.contigs.RAST.CDS.577.

Nucleotide sugar metabolism
- dTTP + D-Glucose 1-phosphate + H+ → dTDP-glucose(2-) + Diphosphate in the cytosol. Glucose-1-Phosphate Thymidylyltransferase (EC 2.7.7.24), encoded by ERR1022335.contigs.RAST.CDS.54.
- dTDP-glucose(2-) → dTDP-4-dehydro-6-deoxy-alpha-D-glucose(2-) + H2O in the cytosol. DTDPglucose 4, 6-Dehydratase (EC 4.2.1.46), encoded by ERR1022335.contigs.RAST.CDS.1154 or ERR1022335.contigs.RAST.CDS.1346 or ERR1022335.contigs.RAST.CDS.56.

Lipopolysaccharide biosynthesis
- phosphate + Sucrose ⇌ D-Fructose + D-Glucose 1-phosphate in the cytosol. Glucosyltransferase IV, reversible (EC 2.4.1.-), encoded by ERR1022335.contigs.RAST.CDS.282.
- dTDP-4-dehydro-6-deoxy-L-mannose(2-) + H+ + NADPH ⇌ dTDP-L-rhamnose + NADP+ in the cytosol. dTDP-4-dehydrorhamnose reductase, reversible (EC 1.1.1.133), encoded by ERR1022335.contigs.RAST.CDS.55.

tRNA Charging
- L-Glutamyl-tRNA(Glu) + H+ + NADPH → L-Glutamate 1-semialdehyde + NADP+ + tRNA (Glu) in the cytosol. glutamyl-tRNA reductase (EC 1.2.1.70), no gene assigned.
- ATP + L-glutamate + tRNA (Glu) → AMP + L-Glutamyl-tRNA(Glu) + Diphosphate in the cytosol. Glutamyl-tRNA synthetase (EC 6.1.1.17), encoded by ERR1022335.contigs.RAST.CDS.169.

Tetrahydrobiopterin metabolism
- GTP + H2O → 7,8-dihydroneopterin 3-triphosphate(4-) + Formate + H+ in the cytosol. GTP Cyclohydrolase I (EC 3.5.4.16), encoded by ERR1022335.contigs.RAST.CDS.539.

Miscellaneous
- CO2 + H2O ⇌ H+ + Bicarbonate in the cytosol. Carboxylic Acid Dissociation (EC 4.2.1.1), encoded by ERR1022335.contigs.RAST.CDS.1139.

Oxidative phosphorylation
- H2O + Diphosphate → H+ + 2 phosphate in the cytosol. Inorganic Diphosphatase (EC 3.6.1.1), encoded by ERR1022335.contigs.RAST.CDS.1179.

Lipoate metabolism
- ATP + Lipoate ⇌ lipoyl-AMP(1-) + Diphosphate in the cytosol. RE1944 (EC 2.3.1.65), encoded by ERR1022335.contigs.RAST.CDS.1670.

ROS detoxification
- Hydrogen peroxide + Reduced thioredoxin → 2 H2O + Oxidized thioredoxin in the cytosol. hydrogen peroxide reductase (thioredoxin) (EC 1.11.1.7), encoded by ERR1022335.contigs.RAST.CDS.1680.

Others
- H2O + Peptide-L-methionine + Oxidized thioredoxin ⇌ Peptide-L-methionine (R)-S-oxide + Reduced thioredoxin in the cytosol. Peptide-methionine thioredoxin-disulfide S-oxidoreductase, encoded by ERR1022335.contigs.RAST.CDS.254.

Sulfur metabolism
- H+ + NADPH + Oxidized thioredoxin ⇌ NADP+ + Reduced thioredoxin in the cytosol. Thioredoxin reductase (EC 1.8.1.9), encoded by ERR1022335.contigs.RAST.CDS.1093.